RNA biosynthesis > transcriptional regulation > Homeobox  transcription factor superfamily > transcription factor (HD-ZIP III)
Physcomitrium patens, MapMan bin assignment (MapMan store resource 542)

Identifier: 15.5.3.2
Parent bin: RNA biosynthesis > transcriptional regulation > Homeobox  transcription factor superfamily

Genes assigned to this bin (5):
pp3c4_5300v3.1, pp3c12_14370v3.1, pp3c10_19630v3.1, pp3c16_15450v3.1, pp3c3_30010v3.1
